Non-homologous end-joining - Allostella humosa
KEGG pathway shum03450
Organism: Allostella humosa (Prokaryotes > Bacteria > Alphaproteobacteria > Allostella)
The steps and any description are KEGG's general ones. This genome's genes are matched to them by orthology.
Class: Genetic Information Processing > Replication and repair

[Genes]
* STHU_33190: ATP-dependent DNA ligase [K01971; EC 6.5.1.1]
* ku_1 (STHU_33180): non-homologous end joining protein Ku [K10979]
* ku_2 (STHU_33200): non-homologous end joining protein Ku [K10979]
